# beta-Alanine metabolism - Martelella mediterranea
KEGG pathway mmed00410
Organism: Martelella mediterranea (Prokaryotes > Bacteria > Alphaproteobacteria > Martelella)
Projected from a reference pathway through KEGG orthologs, so not all of it need apply to this organism.
Class: Metabolism > Metabolism of other amino acids

[Pyrimidine degradation, uracil => beta-alanine, thymine => 3-aminoisobutanoate (module M00046, complete in this genome)]
1) Uracil <=> 5,6-Dihydrouracil. 5,6-Dihydrouracil + NAD+ <=> Uracil + NADH + H+ (R00977, EC 1.3.1.1). Catalysed by dihydropyrimidine dehydrogenase (NAD+) subunit PreT: preT (Mame_01301); dihydropyrimidine dehydrogenase (NAD+) subunit PreA: preA (Mame_01300).
2) 5,6-Dihydrouracil <=> 3-Ureidopropionate. 5,6-Dihydrouracil + H2O <=> 3-Ureidopropionate (R02269, EC 3.5.2.2). Catalysed by dihydropyrimidinase: dht (Mame_01294).
3) 3-Ureidopropionate <=> beta-Alanine. 3-Ureidopropionate + H2O <=> beta-Alanine + CO2 + Ammonia (R00905, EC 3.5.1.6). Catalysed by beta-ureidopropionase / N-carbamoyl-L-amino-acid hydrolase: amaB_1 (Mame_00019), amaB_2 (Mame_01297).
4) New starting compound: Thymine => (R)-5,6-Dihydrothymine. (R)-5,6-Dihydrothymine + NAD+ <=> Thymine + NADH + H+ (R11026, EC 1.3.1.1). Catalysed by dihydropyrimidine dehydrogenase (NAD+) subunit PreT: preT; dihydropyrimidine dehydrogenase (NAD+) subunit PreA: preA.
5) (R)-5,6-Dihydrothymine => (R)-3-Ureidoisobutyrate. (R)-5,6-Dihydrothymine + H2O <=> (R)-3-Ureidoisobutyrate (R03055, EC 3.5.2.2). Catalysed by dihydropyrimidinase: dht.
6) (R)-3-Ureidoisobutyrate => (R)-3-Amino-2-methylpropanoate. (R)-3-Ureidoisobutyrate + H2O <=> (R)-3-Amino-2-methylpropanoate + CO2 + Ammonia (R04666, EC 3.5.1.6). Catalysed by beta-ureidopropionase / N-carbamoyl-L-amino-acid hydrolase: amaB_1, amaB_2.

[Further reactions]
  3-Oxopropanoate => Acetyl-CoA. 3-Oxopropanoate + CoA + NAD+ <=> Acetyl-CoA + CO2 + NADH + H+ (R00705, EC 1.2.1.18, 1.2.1.27). Catalysed by malonate-semialdehyde dehydrogenase (acetylating) / methylmalonate-semialdehyde dehydrogenase: mmsA (Mame_02342).
  3-Oxopropanoate => Acetyl-CoA. 3-Oxopropanoate + CoA + NADP+ <=> Acetyl-CoA + CO2 + NADPH + H+ (R00706, EC 1.2.1.18). Catalysed by malonate-semialdehyde dehydrogenase (acetylating) / methylmalonate-semialdehyde dehydrogenase: mmsA.
  3-Oxopropanoate <=> beta-Alanine. L-Alanine + 3-Oxopropanoate <=> Pyruvate + beta-Alanine (R00907, EC 2.6.1.18). Catalysed by beta-alanine--pyruvate transaminase: Mame_01140, Mame_01801.
  L-Aspartate => beta-Alanine. L-Aspartate <=> beta-Alanine + CO2 (R00489, EC 4.1.1.15). Catalysed by glutamate decarboxylase: gadB (Mame_02049).
  3-Aminopropanal => beta-Alanine. 3-Aminopropanal + NAD+ + H2O <=> beta-Alanine + NADH + H+ (R00904, EC 1.2.1.3). Catalysed by aldehyde dehydrogenase (NAD+): ald_1 (Mame_00824), ald_2 (Mame_00936), ald_3 (Mame_01416).
  4-Aminobutyraldehyde => 4-Aminobutanoate. 4-Aminobutyraldehyde + NAD+ + H2O <=> 4-Aminobutanoate + NADH + H+ (R02549, EC 1.2.1.3). Catalysed by aldehyde dehydrogenase (NAD+): ald_1, ald_2, ald_3.

[Compounds on the reference map, across all species]
Acetyl-CoA; L-Aspartate; Malonyl-CoA; beta-Alanine; Propanoyl-CoA; Uracil; L-Histidine; 3-Oxopropanoate; Spermidine; 4-Aminobutanoate; Malonate; Carnosine; 5,6-Dihydrouracil; 4-Aminobutyraldehyde; Spermine; Propynoate; Pantothenate; Propenoyl-CoA; 1,3-Diaminopropane; 3-Hydroxypropanoate; N-Acetyl-beta-alanine; beta-Alanyl-N(pi)-methyl-L-histidine; beta-Alanyl-CoA; 3-Ureidopropionate; D-4'-Phosphopantothenate; Quinolinate; beta-Alanyl-L-arginine; beta-Alanyl-L-lysine; 3-Aminopropanal; 3-Hydroxypropionyl-CoA; beta-Nitropropanoate; 3-Aminopropiononitrile

[Modules complete in this genome]
  Pyrimidine degradation, uracil => beta-alanine, thymine => 3-aminoisobutanoate (M00046)

[Related pathways]
  Fatty acid biosynthesis; Pyrimidine metabolism; Alanine, aspartate and glutamate metabolism; Arginine and proline metabolism; Cyanoamino acid metabolism; Propanoate metabolism; Pantothenate and CoA biosynthesis
